Organism: Propionibacterium australiense. Proteins placed by automatic annotation (unreviewed entries).

Other members. Genes: PROPAUS_2241 (A0A383S8K1)

Pathway: GDP-alpha-D-mannose biosynthesis (nucleotide-sugar biosynthesis) in Propionibacterium australiense.
